One subsystem of EMBL GEMs Caloramator australicus RC3, a genome-scale metabolic model of Caloramator australicus RC3: 88 reactions and 50 genes.
The model file names no subsystems; reactions are grouped by the subsystem or pathway that their identifiers have in BiGG, VMH, KEGG or MetaCyc, so a group may be only a fragment of its pathway.

reaction | equation | compartment | EC | gene rule | PMID
Adenylate kinase | AMP + ATP <-> 2 ADP | cytosol | 2.7.4.3 | WP_008908560.1 | -
Adentylate kinase (GTP) | AMP + GTP <-> ADP + GDP | cytosol | 2.7.4.4 | WP_008908560.1 | -
ADPribose diphosphatase | ADPribose + H2O -> AMP + 2 H+ + Alpha-D-Ribose 5-phosphate | cytosol | 3.6.1.13 | WP_008908094.1 or WP_008909819.1 | -
Ap4A synthetase | 2 ATP + H+ -> P1,P4-Bis(5'-adenosyl) tetraphosphate + Diphosphate | cytosol | 2.7.7 | WP_008909568.1 | -
Ap4A hydrolase | P1,P4-Bis(5'-adenosyl) tetraphosphate + H2O -> 2 ADP + 2 H+ | cytosol | 3.6.1.41 | - | -
ATP amine hydrolysis (spontaneous) | ATP + H+ + H2O -> ITP + Ammonium | cytosol | 3.5.4.18 | none (spontaneous) | -
Adentylate kinase (ITP) | AMP + ITP <-> ADP + IDP | cytosol | - | WP_008908560.1 | -
Nucleoside-triphosphatase (ITP) | H2O + ITP -> H+ + IDP + Phosphate | cytosol | 3.6.1.5 | WP_008909445.1 | -
Nucleoside triphosphate pyrophosphorylase (itp) | H2O + ITP -> H+ + IMP + Diphosphate | cytosol | 3.6.1.8 | WP_008909134.1 | -
5'-nucleotidase (IMP) | H2O + IMP -> Inosine + Phosphate | cytosol | 3.1.3.5 | WP_008908587.1 | -
Purine-nucleoside phosphorylase (Inosine) | Inosine + Phosphate <-> Hypoxanthine + Alpha-D-Ribose 1-phosphate | cytosol | 2.4.2.15 | WP_008909670.1 | -
Hypoxanthine dehydrogenase | H2O + Hypoxanthine + NAD+ -> H+ + NADH + Xanthine | cytosol | 1.17.1.4 | WP_008908523.1 or WP_008908524.1 or WP_008909099.1 | -
Purine-nucleoside phosphorylase (Xanthosine) | Phosphate + Xanthosine <-> Alpha-D-Ribose 1-phosphate + Xanthine | cytosol | 2.4.2.1 | WP_008909670.1 | -
Purine-nucleoside phosphorylase (Adenosine) | Adenosine + Phosphate <-> Adenine + Alpha-D-Ribose 1-phosphate | cytosol | 2.4.2.1 | WP_008909670.1 | -
Adenine deaminase | Adenine + H+ + H2O -> Hypoxanthine + Ammonium | cytosol | 3.5.4.2 | WP_008908526.1 or WP_051004390.1 | -
Hypoxanthine phosphoribosyltransferase (Hypoxanthine) | Hypoxanthine + 5-Phospho-alpha-D-ribose 1-diphosphate -> IMP + Diphosphate | cytosol | 2.4.2.8 | WP_008909478.1 or WP_008909578.1 | -
Purine-nucleoside phosphorylase (Deoxyinosine) | Deoxyinosine + Phosphate <-> 2-Deoxy-D-ribose 1-phosphate + Hypoxanthine | cytosol | 2.4.2.4 | WP_008909670.1 | -
Deoxyuridine phosphorylase | Deoxyuridine + Phosphate <-> 2-Deoxy-D-ribose 1-phosphate + Uracil | cytosol | 2.4.2.4 | WP_008909668.1 or WP_008909670.1 | -
Purine-nucleoside phosphorylase (Deoxyadenosine) | Deoxyadenosine + Phosphate <-> 2-Deoxy-D-ribose 1-phosphate + Adenine | cytosol | 2.4.2.1 | WP_008909670.1 | -
Purine-nucleoside phosphorylase (Deoxyguanosine) | Deoxyguanosine + Phosphate <-> 2-Deoxy-D-ribose 1-phosphate + Guanine | cytosol | 2.4.2.4 | WP_008909670.1 | -
Thymidine phosphorylase | Phosphate + Thymidine <-> 2-Deoxy-D-ribose 1-phosphate + Thymine | cytosol | 2.4.2.4 | WP_008909668.1 | -
Guanine phosphoribosyltransferase | Guanine + 5-Phospho-alpha-D-ribose 1-diphosphate -> GMP + Diphosphate | cytosol | 2.4.2.8 | WP_008909478.1 or WP_008909578.1 or WP_008909926.1 | -
Guanylate kinase (GMP:ATP) | ATP + GMP <-> ADP + GDP | cytosol | 2.7.4.8 | WP_008909434.1 | -
5'-nucleotidase (GMP) | GMP + H2O -> Guanosine + Phosphate | cytosol | 3.1.3.5 | WP_008908587.1 or WP_083852784.1 | -
Purine-nucleoside phosphorylase (Guanosine) | Guanosine + Phosphate <-> Guanine + Alpha-D-Ribose 1-phosphate | cytosol | 2.4.2.15 | WP_008909670.1 | -
Pyrimidine-nucleoside phosphorylase (uracil) | Phosphate + Uridine <-> Alpha-D-Ribose 1-phosphate + Uracil | cytosol | 2.4.2.3 | WP_008909668.1 | -
Uracil phosphoribosyltransferase | 5-Phospho-alpha-D-ribose 1-diphosphate + Uracil -> Diphosphate + UMP | cytosol | 2.4.2.9 | WP_008907729.1 or WP_008908670.1 | -
5'-nucleotidase (UMP) | H2O + UMP -> Phosphate + Uridine | cytosol | 3.1.3.5 | WP_008908587.1 or WP_083852784.1 | -
Uridine kinase  ATPUridine | ATP + Uridine -> ADP + H+ + UMP | cytosol | 2.7.1.48 | WP_008908059.1 or WP_008909863.1 | -
UMP kinase | ATP + UMP <-> ADP + UDP | cytosol | 2.7.4.4 | WP_008908593.1 or WP_008908762.1 | -
Uridine kinase (GTP:Uridine) | GTP + Uridine -> GDP + H+ + UMP | cytosol | 2.7.1.48 | WP_008908059.1 or WP_008909863.1 | -
Adenine phosphoribosyltransferase | Adenine + 5-Phospho-alpha-D-ribose 1-diphosphate -> AMP + Diphosphate | cytosol | 2.4.2.8 | WP_008909926.1 | -
Xanthine dehydrogenase | H2O + NAD+ + Xanthine -> H+ + NADH + Urate | cytosol | 1.17.1.4 | WP_008908523.1 or WP_008908524.1 or WP_008909099.1 | -
Xanthine phosphoribosyltransferase | 5-Phospho-alpha-D-ribose 1-diphosphate + Xanthine -> Diphosphate + Xanthosine 5'-phosphate | cytosol | 2.4.2.8 | WP_008908003.1 | -
5'-nucleotidase (XMP) | H2O + Xanthosine 5'-phosphate -> Phosphate + Xanthosine | cytosol | 3.1.3.5 | WP_008908587.1 or WP_083852784.1 | -
Cytosine deaminase | Cytosine + H+ + H2O -> Ammonium + Uracil | cytosol | 3.5.4.1 | WP_008909404.1 | -
Cytidylate kinase (CMP) | ATP + CMP <-> ADP + CDP | cytosol | 2.7.4.25 | WP_008908593.1 | -
Nucleoside-diphosphate kinase (ATP:CDP) | ATP + CDP <-> ADP + CTP | cytosol | 2.7.4.6 | WP_008910051.1 | -
Nucleoside-triphosphatase (CTP) | CTP + H2O -> CDP + H+ + Phosphate | cytosol | 3.6.1.5 | WP_008909445.1 | -
Ribonucleoside-diphosphate reductase (CDP) | CDP + Reduced thioredoxin -> DCDP + H2O + Oxidized thioredoxin | cytosol | 1.17.4.1 | WP_008908099.1 or WP_008909480.1 | -
Cytidylate kinase (dCMP) | ATP + DCMP <-> ADP + DCDP | cytosol | 2.7.4.25 | WP_008908593.1 | -
Nucleoside-diphosphate kinase (ATP:dCDP) | ATP + DCDP <-> ADP + DCTP | cytosol | 2.7.4.6 | WP_008910051.1 | -
Nucleoside triphosphate pyrophosphorylase (dctp) | DCTP + H2O -> DCMP + H+ + Diphosphate | cytosol | 3.6.1.65 | WP_008909586.1 | -
5'-nucleotidase (dCMP) | DCMP + H2O -> Deoxycytidine + Phosphate | cytosol | 3.1.3.89 | WP_008908587.1 or WP_083852784.1 | -
Deoxycytidine deaminase | Deoxycytidine + H+ + H2O -> Deoxyuridine + Ammonium | cytosol | 3.5.4.5 | WP_008907873.1 | -
Deoxyuridine kinase (ATP:Deoxyuridine) | ATP + Deoxyuridine -> ADP + DUMP + H+ | cytosol | 2.7.1.21 | WP_008907718.1 | -
5'-nucleotidase (dUMP) | DUMP + H2O -> Deoxyuridine + Phosphate | cytosol | 3.1.3.89 | WP_008908587.1 or WP_083852784.1 | -
Thymidylate synthase | DUMP + 5,10-Methylenetetrahydrofolate -> 7,8-Dihydrofolate + DTMP | cytosol | 2.1.1.45 | WP_008909782.1 | -
DTMP kinase | ATP + DTMP <-> ADP + DTDP | cytosol | 2.7.4.9 | WP_008908276.1 | -
Nucleoside-diphosphate kinase (ATP:dTDP) | ATP + DTDP <-> ADP + DTTP | cytosol | 2.7.4.6 | WP_008910051.1 | -
Nucleoside triphosphate pyrophosphorylase (dttp) | DTTP + H2O -> DTMP + H+ + Diphosphate | cytosol | 3.6.1.19 | WP_008909586.1 | -
5'-nucleotidase (dTMP) | DTMP + H2O -> Phosphate + Thymidine | cytosol | 3.1.3.89 | WP_008908587.1 or WP_083852784.1 | -
Thymidine kinase (ATP:thymidine) | ATP + Thymidine -> ADP + DTMP + H+ | cytosol | 2.7.1.21 | WP_008907718.1 | -
Uridylate kinase (dUMP) | ATP + DUMP <-> ADP + DUDP | cytosol | 2.7.4.9 | WP_008908593.1 or WP_008908762.1 | -
Nucleoside-diphosphate kinase (ATP:dUDP) | ATP + DUDP <-> ADP + DUTP | cytosol | 2.7.4.6 | WP_008910051.1 | -
DUTP diphosphatase | DUTP + H2O -> DUMP + H+ + Diphosphate | cytosol | 3.6.1.23 | WP_008908807.1 or WP_008909586.1 | -
Ribonucleoside triphosphate reductase  CTP | CTP + Reduced thioredoxin -> DCTP + H2O + Oxidized thioredoxin | cytosol | 1.17.4.2 | WP_008909593.1 | -
Deoxyadenylate kinase | ATP + DAMP <-> ADP + DADP | cytosol | 2.7.4.3 | WP_008908560.1 or WP_051004358.1 | -
Nucleoside-diphosphate kinase (ATP:dADP) | ATP + DADP <-> ADP + DATP | cytosol | 2.7.4.6 | WP_008910051.1 | -
DATP amine hydrolysis (spontaneous) | DATP + H+ + H2O -> DITP + Ammonium | cytosol | - | none (spontaneous) | -
Nucleoside triphosphate pyrophosphorylase (ditp) | DITP + H2O -> DIMP + H+ + Diphosphate | cytosol | 3.6.1.66 | WP_008909134.1 | -
5'-nucleotidase (dIMP) | DIMP + H2O -> Deoxyinosine + Phosphate | cytosol | - | - | -
Deoxyguanylate kinase (dGMP:ATP) | ATP + DGMP <-> ADP + DGDP | cytosol | 2.7.4.8 | WP_008909434.1 | -
Nucleoside-diphosphate kinase (ATP:dGDP) | ATP + DGDP <-> ADP + DGTP | cytosol | 2.7.4.6 | WP_008910051.1 | -
Nucleoside triphosphate tripolyhydrolase | DGTP + H2O -> Deoxyguanosine + Inorganic triphosphate | cytosol | 3.1.5.1 | WP_008908398.1 | -
Diguanylate cyclase | 2 GTP -> 2 Diphosphate + Cyclic diguanosine monophosphate | cytosol | - | WP_008907440.1 or WP_008907679.1 or WP_008907696.1 or WP_008908044.1 or WP_008908538.1 or WP_008908544.1 or WP_008910036.1 or WP_051004414.1 or WP_051004423.1 | -
GTP amine hydrolysis (spontaneous) | GTP + H+ + H2O -> Ammonium + XTP | cytosol | - | none (spontaneous) | -
Nucleoside triphosphate pyrophosphorylase (xtp) | H2O + XTP -> H+ + Diphosphate + Xanthosine 5'-phosphate | cytosol | 3.6.1.66 | WP_008909134.1 | -
Linear diguanylate phosphodiesterase | H2O + 5-Phosphoguanylyl(3->5)guanosine -> 2 GMP + H+ | cytosol | - | - | -
Nucleoside-diphosphate kinase (ATP:GDP) | ATP + GDP <-> ADP + GTP | cytosol | 2.7.4.6 | WP_008910051.1 | -
Nucleoside-diphosphate kinase (ATP:UDP) | ATP + UDP <-> ADP + UTP | cytosol | 2.7.4.6 | WP_008910051.1 | -
Ribonucleoside triphosphate reductase  UTP | Reduced thioredoxin + UTP -> DUTP + H2O + Oxidized thioredoxin | cytosol | 1.17.4.2 | WP_008909593.1 | -
Nicotinate-nucleotide adenylyltransferase | ATP + H+ + Nicotinate D-ribonucleotide <-> Deamino-NAD+ + Diphosphate | cytosol | 2.7.7.18 | WP_008908692.1 | -
5'-nucleotidase (CMP) | CMP + H2O -> Cytidine + Phosphate | cytosol | 3.1.3.91 | WP_008908587.1 or WP_083852784.1 | -
Cytidine deaminase | Cytidine + H+ + H2O -> Ammonium + Uridine | cytosol | 3.5.4.5 | WP_008907873.1 | -
ATP:cytidine 5'-phosphotransferase | ATP + Cytidine -> ADP + CMP + H+ | cytosol | 2.7.1.48 | WP_008909863.1 | -
Cytidine kinase (GTP) | Cytidine + GTP -> CMP + GDP + H+ | cytosol | 2.7.1.48 | WP_008908059.1 or WP_008909863.1 | -
5'-nucleotidase (dAMP) | DAMP + H2O -> Deoxyadenosine + Phosphate | cytosol | 3.1.3.89 | WP_008908587.1 or WP_083852784.1 | -
5'-nucleotidase (AMP) | AMP + H2O -> Adenosine + Phosphate | cytosol | 3.1.3.5 | WP_008908587.1 or WP_083852784.1 | -
Adenosine kinase | Adenosine + ATP -> ADP + AMP + H+ | cytosol | 2.7.1.74 | WP_008908560.1 or WP_083852749.1 | -
5'-nucleotidase (dGMP) | DGMP + H2O -> Deoxyguanosine + Phosphate | cytosol | 3.1.3.89 | WP_008908587.1 or WP_083852784.1 | -
Nucleoside-triphosphatase (GTP) | GTP + H2O -> GDP + H+ + Phosphate | cytosol | 3.6.5.6 | WP_008909445.1 | -
Ribonucleoside-diphosphate reductase (ADP) | ADP + Reduced thioredoxin -> DADP + H2O + Oxidized thioredoxin | cytosol | 1.17.4.1 | WP_008908099.1 or WP_008909480.1 | -
Ribonucleoside-diphosphate reductase (GDP) | GDP + Reduced thioredoxin -> DGDP + H2O + Oxidized thioredoxin | cytosol | 1.17.4.1 | WP_008908099.1 or WP_008909480.1 | -
Ribonucleoside-diphosphate reductase (UDP) | Reduced thioredoxin + UDP -> DUDP + H2O + Oxidized thioredoxin | cytosol | 1.17.4.1 | WP_008908099.1 or WP_008909480.1 | -
Ribonucleoside-diphosphate reductase (UDP) (glutaredoxin) | Glutaredoxin (reduced) + UDP -> DUDP + Glutaredoxin (oxidized) + H2O | cytosol | - | - | -
Ribonucleoside triphosphate reductase  ATP | ATP + Reduced thioredoxin -> DATP + H2O + Oxidized thioredoxin | cytosol | 1.17.4.2 | WP_008909593.1 | -
Ribonucleoside triphosphate reductase  GTP | GTP + Reduced thioredoxin -> DGTP + H2O + Oxidized thioredoxin | cytosol | 1.17.4.2 | WP_008909593.1 | -

Subsystem: Nucleotide Salvage Pathway